Citrate cycle (TCA cycle) - Mesomycoplasma neurolyticum
KEGG pathway mnu00020
Organism: Mesomycoplasma neurolyticum (Prokaryotes > Bacteria > Mycoplasmatota > Mesomycoplasma)
Projected from a reference pathway through KEGG orthologs, so not all of it need apply to this organism.
Class: Metabolism > Carbohydrate metabolism

## Pyruvate oxidation, pyruvate => acetyl-CoA (module M00307, complete in this genome)
(1) Pyruvate + Thiamin diphosphate => 2-(alpha-Hydroxyethyl)thiamine diphosphate. Pyruvate + Thiamin diphosphate <=> 2-(alpha-Hydroxyethyl)thiamine diphosphate + CO2 (R00014, EC 1.2.4.1). Catalysed by pyruvate dehydrogenase E1 component subunit alpha: pdhA (NCTC10166_00003); pyruvate dehydrogenase E1 component subunit beta: pdhB (NCTC10166_00004).
(2) 2-(alpha-Hydroxyethyl)thiamine diphosphate + Enzyme N6-(lipoyl)lysine <=> [Dihydrolipoyllysine-residue acetyltransferase] S-acetyldihydrolipoyllysine + Thiamin diphosphate (R03270, EC 1.2.4.1). Catalysed by pyruvate dehydrogenase E1 component subunit alpha: pdhA; pyruvate dehydrogenase E1 component subunit beta: pdhB.
(3) [Dihydrolipoyllysine-residue acetyltransferase] S-acetyldihydrolipoyllysine <=> Acetyl-CoA + Enzyme N6-(dihydrolipoyl)lysine. Acetyl-CoA + Enzyme N6-(dihydrolipoyl)lysine <=> CoA + [Dihydrolipoyllysine-residue acetyltransferase] S-acetyldihydrolipoyllysine (R02569, EC 2.3.1.12). Catalysed by pyruvate dehydrogenase E2 component (dihydrolipoyllysine-residue acetyltransferase): pdhC_1 (NCTC10166_00005).
Alternative to steps 1-3: Pyruvate => Acetyl-CoA. Pyruvate + CoA + NAD+ <=> Acetyl-CoA + CO2 + NADH + H+ (R00209, EC 1.2.1.104). Catalysed by pyruvate dehydrogenase E1 component subunit alpha: pdhA; pyruvate dehydrogenase E1 component subunit beta: pdhB; dihydrolipoyl dehydrogenase: pdhC_2 (NCTC10166_00006), trxB_2 (NCTC10166_00354); pyruvate dehydrogenase E2 component (dihydrolipoyllysine-residue acetyltransferase): pdhC_1.
(4) Enzyme N6-(dihydrolipoyl)lysine <=> Enzyme N6-(lipoyl)lysine. Enzyme N6-(dihydrolipoyl)lysine + NAD+ <=> Enzyme N6-(lipoyl)lysine + NADH + H+ (R07618, EC 1.8.1.4). Catalysed by dihydrolipoyl dehydrogenase: pdhC_2, trxB_2.

## Modules complete in this genome
Pyruvate oxidation, pyruvate => acetyl-CoA (M00307)
